Selenocysteinyl-tRNA(Sec) biosynthesis in Halopiger aswanensis

Class: Aminoacyl-tRNA biosynthesis. Proteins placed by automatic annotation (unreviewed entries).

Sub-pathway: L-seryl-tRNA(Sec) from L-serine and tRNA(Sec)
Step 1 of 1: serine--tRNA ligase (EC 6.1.1.11). Genes: serS (ATJ93_3019, A0A419WD30)
  tRNA(Sec) + L-serine + ATP = L-seryl-tRNA(Sec) + AMP + diphosphate + H(+) [RHEA:42580]
  tRNA(Ser) + L-serine + ATP = L-seryl-tRNA(Ser) + AMP + diphosphate + H(+) [RHEA:12292]
